Organism: Methanolobus vulcani. Proteins placed by automatic annotation (unreviewed entries).

Sub-pathway: L-threonine from L-aspartate
Step 1 of 5: aspartate kinase (EC 2.7.2.4). Genes: SAMN04488589_0798 (A0A7Z7FBY0), FKV42_12250 (A0A7Z8KLZ6)
  L-aspartate + ATP = 4-phospho-L-aspartate + ADP [RHEA:23776]
Step 2 of 5: aspartate-semialdehyde dehydrogenase (EC 1.2.1.11). Genes: asd (SAMN04488589_0576, A0A7Z7AYC8), asd (FKV42_04655, A0A7Z8KPN3)
  L-aspartate 4-semialdehyde + phosphate + NADP(+) = 4-phospho-L-aspartate + NADPH + H(+) [RHEA:24284]

Not placed at a step:
Other members. Genes: SAMN04488589_0175 (A0A7Z7AZL2), FKV42_02915 (A0A7Z8KQA0)

Pathway: L-threonine biosynthesis (amino-acid biosynthesis) in Methanolobus vulcani.
